Pyrimidine metabolism in Muribaculaceae bacterium sp3 (metagenomic species pangenome msp_1242)
Subsystem of Gut microbiome atlas model msp_1242, a genome-scale metabolic model of Muribaculaceae bacterium sp3 (metagenomic species pangenome msp_1242). It holds 44 reactions.
The model file names no subsystems; reactions are grouped by the subsystem or pathway that their identifiers have in BiGG, VMH, KEGG or MetaCyc, so a group may be only a fragment of its pathway.

1. UDPglucose pyrophosphohydrolase, EC 3.6.1.8, 3.6.1.9, 3.6.1.45
   H2O + UDP-glucose => Glucose-1-phosphate + UMP  (cytosol)

2. ATP:nucleoside-phosphate phosphotransferase, EC 2.7.4.4, 2.7.4.14, 2.7.4.22, 2.7.4.-
   ATP + UMP <=> ADP + UDP  (cytosol)

3. Uridine 5'-monophosphate phosphohydrolase, EC 3.1.3.5, 3.1.3.5
   H2O + UMP => Phosphate + H+ + Uridine  (cytosol)

4. ATP:uridine 5'-phosphotransferase, EC 2.7.1.48
   ATP + Uridine => ADP + UMP  (cytosol)

5. Orotidine-5'-phosphate carboxy-lyase, EC 4.1.1.23
   H+ + Orotidylic acid <=> CO2 + UMP  (cytosol)

6. UTP:uridine 5'-phosphotransferase, EC 2.7.1.48
   UTP + Uridine => UDP + UMP  (cytosol)

7. GTP:uridine 5'-phosphotransferase, EC 2.7.1.48
   GTP + Uridine => GDP + UMP  (cytosol)

8. ITP:uridine 5'-phosphotransferase, EC 2.7.1.48
   ITP + Uridine => IDP + UMP  (cytosol)

9. Uridine:orthophosphate ribosyltransferase, EC 2.4.2.2, 2.4.2.3
   Phosphate + H+ + Uridine <=> Uracil + Ribose 1-phosphate  (cytosol)

10. UMP:pyrophosphate phosphoribosyltransferase, EC 2.4.2.9
   Uracil + PRPP => PPi + UMP  (cytosol)

11. deoxyuridine:orthophosphate 2-deoxy-D-ribosyltransferase, EC 2.4.2.1, 2.4.2.4, 2.4.2.23, 2.4.2.2
   Phosphate + H+ + Deoxyuridine <=> Uracil + deoxyribose-1-phosphate  (cytosol)

12. dGTP:uridine 5'-phosphotransferase, EC 2.7.1.48
   dGTP + Uridine => UMP + dGDP  (cytosol)

13. dUTP:uridine 5'-phosphotransferase, EC 2.7.1.48
   Uridine + dUTP => UMP + dUDP  (cytosol)

14. Cytidine-5'-monophosphate phosphoribo(deoxyribo)hydrolase, EC 3.2.2.10
   H2O + CMP <=> ribose-5-phosphate + Cytosine  (cytosol)

15. Cytidine-5'-monophosphate phosphohydrolase, EC 3.1.3.5, 3.1.3.5
   H2O + CMP => Phosphate + H+ + Cytidine  (cytosol)

16. ATP:cytidine 5'-phosphotransferase, EC 2.7.1.48
   ATP + Cytidine => ADP + CMP  (cytosol)

17. UTP:cytidine 5'-phosphotransferase, EC 2.7.1.48
   UTP + Cytidine => UDP + CMP  (cytosol)

18. GTP:cytidine 5'-phosphotransferase, EC 2.7.1.48
   GTP + Cytidine => GDP + CMP  (cytosol)

19. ITP:cytidine 5'-phosphotransferase, EC 2.7.1.48
   ITP + Cytidine => CMP + IDP  (cytosol)

20. Cytidine aminohydrolase, EC 3.5.4.5
   H2O + H+ + Cytidine => NH3 + Uridine  (cytosol)

21. dGTP:cytidine 5'-phosphotransferase, EC 2.7.1.48
   dGTP + Cytidine => CMP + dGDP  (cytosol)

22. dUTP:cytidine 5'-phosphotransferase, EC 2.7.1.48
   dUTP + Cytidine => CMP + dUDP  (cytosol)

23. ATP:CMP phosphotransferase, EC 2.7.4.14
   ATP + CMP <=> ADP + CDP  (cytosol)

24. UTP:ammonia ligase(ADP-forming), EC 6.3.4.2
   ATP + NH3 + UTP <=> ADP + Phosphate + CTP + 2 H+  (cytosol)

25. CTP pyrophosphohydrolase, EC 3.6.1.8
   H2O + CTP => PPi + CMP  (cytosol)

26. UTP:ammonia ligase(ADP-forming), EC 6.3.4.2
   H2O + ATP + L-Glutamine + UTP => ADP + Phosphate + L-Glutamate + CTP + 2 H+  (cytosol)

27. Carbon-dioxide:L-glutamine amido-ligase (ADP-forming,, EC 6.3.5.5
   H2O + 2 ATP + L-Glutamine + H2CO3 => 2 ADP + Phosphate + L-Glutamate + H+ + Carbamoylphosphate  (cytosol)

28. Carbamoyl-phosphate:L-aspartate carbamoyltransferase, EC 2.1.3.2
   L-Aspartate + Carbamoylphosphate => Phosphate + 2 H+ + N-Carbamoyl-L-aspartate  (cytosol)

29. (S)-Dihydroorotate amidohydrolase, EC 3.5.2.3
   H2O + S-Dihydroorotate <=> H+ + N-Carbamoyl-L-aspartate  (cytosol)

30. Uridine triphosphate pyrophosphohydrolase, EC 3.6.1.8, 3.6.1.19
   H2O + UTP => PPi + UMP  (cytosol)

31. (S)-Dihydroorotate:(acceptor) oxidoreductase, EC 1.3.1.14, 1.3.99.11, 1.3.3.2
   NADH + H+ + Orotate => NAD + S-Dihydroorotate  (cytosol)

32. Orotidine-5'-phosphate:pyrophosphate phosphoribosyltransferase, EC 2.4.2.10
   PRPP + Orotate => PPi + Orotidylic acid  (cytosol)

33. ATP:dTMP phosphotransferase, EC 2.7.4.12, 2.7.4.9
   ATP + dTMP <=> ADP + dTDP  (cytosol)

34. Deoxycytidine aminohydrolase, EC 3.5.4.14, 3.5.4.5
   H2O + H+ + Deoxycytidine => NH3 + Deoxyuridine  (cytosol)

35. ATP:deoxyuridine 5'-phosphotransferase, EC 2.7.1.21
   ATP + Deoxyuridine => ADP + dUMP  (cytosol)

36. 5'-nucleotidase (dUMP), EC 3.1.3.5, 3.1.3.5
   H2O + dUMP => Phosphate + H+ + Deoxyuridine  (cytosol)

37. 2',3'-Cyclic UMP 3'-nucleotidohydrolase, EC 3.1.4.16
   H2O + 2',3'-Cyclic UMP => 3'-UMP  (cytosol)

38. Uridine 3'-monophosphate phosphohydrolase, EC 3.1.3.6
   H2O + 3'-UMP => Phosphate + H+ + Uridine  (cytosol)

39. 2',3'-Cyclic CMP 3'-nucleotidohydrolase, EC 3.1.4.16
   H2O + 2',3'-Cyclic CMP => 3'-CMP  (cytosol)

40. Cytidine 3'-phosphate phosphohydrolase, EC 3.1.3.6
   H2O + 3'-CMP => Phosphate + H+ + Cytidine  (cytosol)

41. Ribonucleotide reductase: UTP, EC 1.17.4.2
   UTP + trdrd => H2O + dUTP + trdox  (cytosol)

42. dUTP nucleotidohydrolase, EC 3.6.1.19, 3.6.1.23
   H2O + dUTP => PPi + dUMP  (cytosol)

43. TRDR, EC 1.6.4.5, 1.8.1.9
   NADP + trdrd => NADPH + H+ + trdox  (cytosol)

44. 2'-Deoxyuridine 5'-diphosphate:oxidized-thioredoxin, EC 1.17.4.1
   UDP + trdrd => H2O + dUDP + trdox  (cytosol)